Organism: Helicobacter heilmannii. Proteins placed by automatic annotation (unreviewed entries).

Member: beta-ketoacyl-[acyl-carrier-protein] synthase III (EC 2.3.1.180). Genes: fabH (HHE01_10550, A0A0K2Y939)
  malonyl-[ACP] + acetyl-CoA + H(+) = 3-oxobutanoyl-[ACP] + CO2 + CoA [RHEA:12080]
Member: beta-ketoacyl-[acyl-carrier-protein] synthase I (EC 2.3.1.41); beta-ketoacyl-[acyl-carrier-protein] synthase II (EC 2.3.1.179). Genes: HHE01_12090 (A0A0K2Y681)
  a fatty acyl-[ACP] + malonyl-[ACP] + H(+) = a 3-oxoacyl-[ACP] + holo-[ACP] + CO2 [RHEA:22836]
  (9Z)-hexadecenoyl-[ACP] + malonyl-[ACP] + H(+) = 3-oxo-(11Z)-octadecenoyl-[ACP] + holo-[ACP] + CO2 [RHEA:55040]
Other members. Genes: acpP (HHE01_12080, A0A0K2XMI3), HHE01_12640 (A0A0K2Y6D1)

Pathway: fatty acid biosynthesis (lipid metabolism) in Helicobacter heilmannii.
